Carotenoid biosynthesis - Streptomyces microflavus
KEGG pathway sfi00906
Organism: Streptomyces microflavus (Prokaryotes > Bacteria > Actinomycetota > Streptomyces)
Derived from the reference map by orthology, which does not show that the pathway is active here.
Class: Metabolism > Metabolism of terpenoids and polyketides

Lycopene biosynthesis, geranylgeranyl-PP => lycopene (module M00097, complete in this genome)
1. Geranylgeranyl diphosphate => Prephytoene diphosphate. 2 Geranylgeranyl diphosphate <=> Diphosphate + Prephytoene diphosphate (R02065, EC 2.5.1.32). Catalysed by 15-cis-phytoene synthase: SFUL_33, SFUL_6530.
2. Prephytoene diphosphate => 15-cis-Phytoene. Prephytoene diphosphate <=> Diphosphate + 15-cis-Phytoene (R04218, EC 2.5.1.32). Catalysed by 15-cis-phytoene synthase: SFUL_33, SFUL_6530.
3. 15-cis-Phytoene => 15,9'-dicis-Phytofluene. Reaction R09653. No gene is listed for this step.
4. 15,9'-dicis-Phytofluene => 9,15,9'-tricis-zeta-Carotene. Reaction R09654. No gene is listed for this step.
5. 9,15,9'-tricis-zeta-Carotene => 9,9'-dicis-zeta-Carotene. Reaction R09655. No gene is listed for this step.
6. 9,9'-dicis-zeta-Carotene => 7,9,9'-tricis-Neurosporene. Reaction R09656. No gene is listed for this step.
7. 7,9,9'-tricis-Neurosporene => 7,9,7',9'-tetracis-Lycopene. Reaction R09658. No gene is listed for this step.
8. 7,9,7',9'-tetracis-Lycopene => Lycopene. Reaction R07512. No gene is listed for this step.
9. From the product of step 2: 15-cis-Phytoene => all-trans-Phytofluene. 15-cis-Phytoene + Acceptor <=> all-trans-Phytofluene + Reduced acceptor (R09692, EC 1.3.99.28, 1.3.99.29, 1.3.99.31). Catalysed by phytoene desaturase: SFUL_32.
10. all-trans-Phytofluene => all-trans-zeta-Carotene. all-trans-Phytofluene + Acceptor <=> all-trans-zeta-Carotene + Reduced acceptor (R04787, EC 1.3.99.28, 1.3.99.29, 1.3.99.31). Catalysed by phytoene desaturase: SFUL_32.
11. all-trans-zeta-Carotene => all-trans-Neurosporene. all-trans-zeta-Carotene + Reduced acceptor + Oxygen <=> all-trans-Neurosporene + 2 H2O + Acceptor (R04798, EC 1.3.99.26, 1.3.99.28, 1.3.99.31). Catalysed by phytoene desaturase: SFUL_32.
12. all-trans-Neurosporene => Lycopene. all-trans-Neurosporene + Reduced acceptor + Oxygen <=> Lycopene + Acceptor + 2 H2O (R04800, EC 1.3.99.26, 1.3.99.31). Catalysed by phytoene desaturase: SFUL_32.

Zeaxanthin biosynthesis, lycopene => beta-carotene => zeaxanthin (module M01045, partly present)
1. Lycopene <=> gamma-Carotene (R05341, EC 5.5.1.19). Catalysed by lycopene beta-cyclase: SFUL_37.
2. gamma-Carotene <=> beta-Carotene (R03824, EC 5.5.1.19). Catalysed by lycopene beta-cyclase: SFUL_37.
3. beta-Carotene => beta-Cryptoxanthin. Reaction R07558. No gene is listed for this step.
4. beta-Cryptoxanthin => Zeaxanthin. Reaction R07559. No gene is listed for this step.

Further reactions
delta-Carotene <=> alpha-Carotene (R06962, EC 5.5.1.19). Catalysed by lycopene beta-cyclase: SFUL_37.
Prephytoene diphosphate => 15-cis-Phytoene. Prephytoene diphosphate <=> all-trans-Phytoene + Diphosphate (R07270, EC 2.5.1.32). Catalysed by 15-cis-phytoene synthase: SFUL_33, SFUL_6530.
all-trans-Neurosporene <=> beta-Zeacarotene (R04801, EC 5.5.1.19). Catalysed by lycopene beta-cyclase: SFUL_37.
beta-Zeacarotene <=> 7,8-Dihydro-beta-carotene (R07856, EC 5.5.1.19). Catalysed by lycopene beta-cyclase: SFUL_37.
gamma-Carotene => Chlorobactene. gamma-Carotene + 2 Acceptor <=> Chlorobactene + 2 Reduced acceptor (R07541, EC 1.3.99.39). Catalysed by carotenoid phi-ring synthase / carotenoid chi-ring synthase: SFUL_35.
beta-Carotene => beta-Isorenieratene. beta-Carotene + 2 Acceptor <=> beta-Isorenieratene + 2 Reduced acceptor (R07857, EC 1.3.99.39). Catalysed by carotenoid phi-ring synthase / carotenoid chi-ring synthase: SFUL_35.
beta-Isorenieratene => Isorenieratene. beta-Isorenieratene + 2 Acceptor <=> Isorenieratene + 2 Reduced acceptor (R07858, EC 1.3.99.39). Catalysed by carotenoid phi-ring synthase / carotenoid chi-ring synthase: SFUL_35.

Modules complete in this genome
Lycopene biosynthesis, geranylgeranyl-PP => lycopene (M00097)
